A KEGG organism pathway
Organism: Paremcibacter congregatus (Prokaryotes > Bacteria > Alphaproteobacteria > Paremcibacter)
The steps and any description are KEGG's general ones. This genome's genes are matched to them by orthology.

[Reaction sequence 1]
1. Phosphatidate => CDP-diacylglycerol. CTP + Phosphatidate <=> Diphosphate + CDP-diacylglycerol (R01799, EC 2.7.7.41). Catalysed by phosphatidate cytidylyltransferase: FIV45_10765.
2. CDP-diacylglycerol => Phosphatidylserine. CDP-diacylglycerol + L-Serine <=> CMP + Phosphatidylserine (R01800, EC 2.7.8.8). Catalysed by CDP-diacylglycerol---serine O-phosphatidyltransferase: FIV45_13215.
3. Phosphatidylserine => Phosphatidylethanolamine. Phosphatidylserine <=> Phosphatidylethanolamine + CO2 (R02055, EC 4.1.1.65). Catalysed by phosphatidylserine decarboxylase: FIV45_13220.

[Further reactions]
* 1,2-Diacyl-sn-glycerol => Phosphatidate. ATP + 1,2-Diacyl-sn-glycerol <=> ADP + Phosphatidate (R02240, EC 2.7.1.107). Catalysed by diacylglycerol kinase (ATP): FIV45_09315.
* sn-Glycerol 3-phosphate <=> Glycerone phosphate. sn-Glycerol 3-phosphate + NAD+ <=> Glycerone phosphate + NADH + H+ (R00842, EC 1.1.1.94). Catalysed by glycerol-3-phosphate dehydrogenase (NAD(P)+): FIV45_18160.
* 1-Acyl-sn-glycerol 3-phosphate => Phosphatidate. Phosphatidate + CoA <=> 1-Acyl-sn-glycerol 3-phosphate + Acyl-CoA (R02241, EC 2.3.1.51). Catalysed by 1-acyl-sn-glycerol-3-phosphate acyltransferase: FIV45_00235, FIV45_15560.
* sn-Glycerol 3-phosphate <=> Glycerone phosphate. sn-Glycerol 3-phosphate + NADP+ <=> Glycerone phosphate + NADPH + H+ (R00844, EC 1.1.1.94). Catalysed by glycerol-3-phosphate dehydrogenase (NAD(P)+): FIV45_18160.
* sn-Glycerol 3-phosphate => 1-Acyl-sn-glycerol 3-phosphate. Acyl phosphate + sn-Glycerol 3-phosphate <=> 1-Acyl-sn-glycerol 3-phosphate + Orthophosphate (R12241, EC 2.3.1.275). Catalysed by acyl phosphate:glycerol-3-phosphate acyltransferase: plsY (FIV45_08610).
* 2-Acyl-sn-glycero-3-phosphoethanolamine => Phosphatidylethanolamine. Acyl-[acyl-carrier protein] + 2-Acyl-sn-glycero-3-phosphoethanolamine <=> Acyl-carrier protein + Phosphatidylethanolamine (R04864, EC 2.3.1.40). Catalysed by acyl-[acyl-carrier-protein]-phospholipid O-acyltransferase / long-chain-fatty-acid--[acyl-carrier-protein] ligase: FIV45_12625.
* CDP-diacylglycerol => Phosphatidylglycerophosphate. CDP-diacylglycerol + sn-Glycerol 3-phosphate <=> CMP + Phosphatidylglycerophosphate (R01801, EC 2.7.8.5). Catalysed by CDP-diacylglycerol---glycerol-3-phosphate 3-phosphatidyltransferase: pgsA (FIV45_09335).
* Phosphatidylglycerophosphate => Phosphatidylglycerol. Phosphatidylglycerophosphate + H2O <=> Phosphatidylglycerol + Orthophosphate (R02029, EC 3.1.3.27). Catalysed by phosphatidylglycerophosphatase A: FIV45_07415.

[Other genes on the map]
* FIV45_07825: alpha/beta hydrolase [K01048; EC 3.1.1.5]

Name of this pathway: Glycerophospholipid metabolism - Paremcibacter congregatus
KEGG pathway ecog00564
Class: Metabolism > Lipid metabolism

[Modules complete in this genome]
* Phosphatidylethanolamine (PE) biosynthesis, PA => PS => PE (M00093)
